Ribosome - Streptomonospora nanhaiensis
KEGG pathway snah03010
Organism: Streptomonospora nanhaiensis (Prokaryotes > Bacteria > Actinomycetota > Streptomonospora)
Derived from the reference map by orthology, which does not show that the pathway is active here.
Class: Genetic Information Processing > Translation

[Genes]
  OUQ99_00280: 16S ribosomal RNA [K01977]
  OUQ99_00785: 16S ribosomal RNA [K01977]
  OUQ99_08955: 16S ribosomal RNA [K01977]
  OUQ99_25345: 16S ribosomal RNA [K01977]
  OUQ99_27055: 16S ribosomal RNA [K01977]
  OUQ99_00285: 23S ribosomal RNA [K01980]
  OUQ99_00790: 23S ribosomal RNA [K01980]
  OUQ99_08960: 23S ribosomal RNA [K01980]
  OUQ99_25340: 23S ribosomal RNA [K01980]
  OUQ99_27050: 23S ribosomal RNA [K01980]
  rrf (OUQ99_00290): 5S ribosomal RNA [K01985]
  rrf (OUQ99_00795): 5S ribosomal RNA [K01985]
  rrf (OUQ99_08965): 5S ribosomal RNA [K01985]
  rrf (OUQ99_25335): 5S ribosomal RNA [K01985]
  rrf (OUQ99_27045): 5S ribosomal RNA [K01985]
  rpsA (OUQ99_22275): 30S ribosomal protein S1 [K02945]
  rpsB (OUQ99_26160): 30S ribosomal protein S2 [K02967]
  rpsC (OUQ99_27585): 30S ribosomal protein S3 [K02982]
  rpsD (OUQ99_08435): 30S ribosomal protein S4 [K02986]
  rpsE (OUQ99_27530): 30S ribosomal protein S5 [K02988]
  rpsF (OUQ99_31245): 30S ribosomal protein S6 [K02990]
  rpsG (OUQ99_27635): 30S ribosomal protein S7 [K02992]
  rpsH (OUQ99_27545): 30S ribosomal protein S8 [K02994]
  rpsI (OUQ99_27450): 30S ribosomal protein S9 [K02996]
  rpsJ (OUQ99_27620): 30S ribosomal protein S10 [K02946]
  rpsK (OUQ99_27480): 30S ribosomal protein S11 [K02948]
  rpsL (OUQ99_27640): 30S ribosomal protein S12 [K02950]
  rpsM (OUQ99_27485): 30S ribosomal protein S13 [K02952]
  rpsN (OUQ99_19520): 30S ribosomal protein S14 [K02954]
  OUQ99_27550: type Z 30S ribosomal protein S14 [K02954]
  rpsO (OUQ99_06100): 30S ribosomal protein S15 [K02956]
  rpsP (OUQ99_26225): 30S ribosomal protein S16 [K02959]
  rpsQ (OUQ99_27570): 30S ribosomal protein S17 [K02961]
  rpsR (OUQ99_19510): 30S ribosomal protein S18 [K02963]
  rpsR (OUQ99_31235): 30S ribosomal protein S18 [K02963]
  rpsS (OUQ99_27595): 30S ribosomal protein S19 [K02965]
  rpsT (OUQ99_23725): 30S ribosomal protein S20 [K02968]
  rplA (OUQ99_27675): 50S ribosomal protein L1 [K02863]
  rplB (OUQ99_27600): 50S ribosomal protein L2 [K02886]
  rplC (OUQ99_27615): 50S ribosomal protein L3 [K02906]
  rplD (OUQ99_27610): 50S ribosomal protein L4 [K02926]
  rplE (OUQ99_27555): 50S ribosomal protein L5 [K02931]
  rplF (OUQ99_27540): 50S ribosomal protein L6 [K02933]
  rplI (OUQ99_31230): 50S ribosomal protein L9 [K02939]
  rplJ (OUQ99_27665): 50S ribosomal protein L10 [K02864]
  rplK (OUQ99_27680): 50S ribosomal protein L11 [K02867]
  rplL (OUQ99_27660): 50S ribosomal protein L7/L12 [K02935]
  rplM (OUQ99_27455): 50S ribosomal protein L13 [K02871]
  rplN (OUQ99_27565): 50S ribosomal protein L14 [K02874]
  rplO (OUQ99_27520): 50S ribosomal protein L15 [K02876]
  rplP (OUQ99_27580): 50S ribosomal protein L16 [K02878]
  rplQ (OUQ99_27470): 50S ribosomal protein L17 [K02879]
  rplR (OUQ99_27535): 50S ribosomal protein L18 [K02881]
  rplS (OUQ99_26205): 50S ribosomal protein L19 [K02884]
  rplT (OUQ99_08815): 50S ribosomal protein L20 [K02887]
  rplU (OUQ99_06950): 50S ribosomal protein L21 [K02888]
  rplV (OUQ99_27590): 50S ribosomal protein L22 [K02890]
  rplW (OUQ99_27605): 50S ribosomal protein L23 [K02892]
  rplX (OUQ99_27560): 50S ribosomal protein L24 [K02895]
  OUQ99_04255: 50S ribosomal protein L25/general stress protein Ctc [K02897]
  rpmA (OUQ99_06955): 50S ribosomal protein L27 [K02899]
  rpmB (OUQ99_19515): 50S ribosomal protein L28 [K02902]
  rpmB (OUQ99_26315): 50S ribosomal protein L28 [K02902]
  rpmC (OUQ99_27575): 50S ribosomal protein L29 [K02904]
  rpmD (OUQ99_27525): 50S ribosomal protein L30 [K02907]
  OUQ99_19615: type
  rpmE (OUQ99_25650): 50S ribosomal protein L31 [K02909]
  rpmF (OUQ99_19610): 50S ribosomal protein L32 [K02911]
  rpmF (OUQ99_26290): 50S ribosomal protein L32 [K02911]
  rpmG (OUQ99_19620): 50S ribosomal protein L33 [K02913]
  rpmG (OUQ99_27730): 50S ribosomal protein L33 [K02913]
  rpmH (OUQ99_31370): 50S ribosomal protein L34 [K02914]
  rpmI (OUQ99_08810): 50S ribosomal protein L35 [K02916]
  rpmJ (OUQ99_27490): 50S ribosomal protein L36 [K02919]
